Aminoacyl-tRNA biosynthesis - Cephus cinctus (wheat stem sawfly)
KEGG pathway ccin00970
Organism: Cephus cinctus (wheat stem sawfly) (Eukaryotes > Animals > Insects > Hymenoptera)
The steps and any description are KEGG's general ones. This genome's genes are matched to them by orthology.
Class: Genetic Information Processing > Translation

Reactions:
L-Tyrosine => L-Tyrosyl-tRNA(Tyr). ATP + L-Tyrosine + tRNA(Tyr) <=> AMP + Diphosphate + L-Tyrosyl-tRNA(Tyr) (R02918, EC 6.1.1.1). Catalysed by tyrosyl-tRNA synthetase: TyrRS (107273501), TyrRS-m (107267905).
L-Alanine => L-Alanyl-tRNA. ATP + L-Alanine + tRNA(Ala) <=> AMP + Diphosphate + L-Alanyl-tRNA (R03038, EC 6.1.1.7). Catalysed by alanyl-tRNA synthetase: AlaRS (107266099), AlaRS-m (107266989).
L-Arginine => L-Arginyl-tRNA(Arg). ATP + L-Arginine + tRNA(Arg) <=> AMP + Diphosphate + L-Arginyl-tRNA(Arg) (R03646, EC 6.1.1.19). Catalysed by arginyl-tRNA synthetase: ArgRS (107272768), ArgRS-m (107263238).
L-Asparagine => L-Asparaginyl-tRNA(Asn). ATP + L-Asparagine + tRNA(Asn) <=> AMP + Diphosphate + L-Asparaginyl-tRNA(Asn) (R03648, EC 6.1.1.22). Catalysed by asparaginyl-tRNA synthetase: AsnRS (107270707), AsnRS-m (107271680).
L-Asparaginyl-tRNA(Asn) => L-Aspartyl-tRNA(Asn). L-Asparaginyl-tRNA(Asn) + L-Glutamate + Orthophosphate + ADP <=> L-Aspartyl-tRNA(Asn) + L-Glutamine + ATP + H2O (R04212, EC 6.3.5.6). Catalysed by aspartyl-tRNA(Asn)/glutamyl-tRNA(Gln) amidotransferase subunit A: GatA (107266684); aspartyl-tRNA(Asn)/glutamyl-tRNA(Gln) amidotransferase subunit B: GatB (107269256); aspartyl-tRNA(Asn)/glutamyl-tRNA(Gln) amidotransferase subunit C: GatC (107264830).
L-Cysteine => L-Cysteinyl-tRNA(Cys). ATP + L-Cysteine + tRNA(Cys) <=> AMP + Diphosphate + L-Cysteinyl-tRNA(Cys) (R03650, EC 6.1.1.16). Catalysed by cysteinyl-tRNA synthetase: CysRS-m (107275001), CysRS (107269649).
L-Glutamine => Glutaminyl-tRNA. ATP + L-Glutamine + tRNA(Gln) <=> AMP + Diphosphate + Glutaminyl-tRNA (R03652, EC 6.1.1.18). Catalysed by glutaminyl-tRNA synthetase: GlnRS (107272994).
Glutaminyl-tRNA => L-Glutamyl-tRNA(Gln). Glutaminyl-tRNA + L-Glutamate + Orthophosphate + ADP <=> L-Glutamyl-tRNA(Gln) + L-Glutamine + ATP + H2O (R03905, EC 6.3.5.7). Catalysed by aspartyl-tRNA(Asn)/glutamyl-tRNA(Gln) amidotransferase subunit A: GatA; aspartyl-tRNA(Asn)/glutamyl-tRNA(Gln) amidotransferase subunit B: GatB; aspartyl-tRNA(Asn)/glutamyl-tRNA(Gln) amidotransferase subunit C: GatC.
Glycine => Glycyl-tRNA(Gly). ATP + Glycine + tRNA(Gly) <=> AMP + Diphosphate + Glycyl-tRNA(Gly) (R03654, EC 6.1.1.14). Catalysed by glycyl-tRNA synthetase: GlyRS (107269314).
L-Histidine => L-Histidyl-tRNA(His). ATP + L-Histidine + tRNA(His) <=> AMP + Diphosphate + L-Histidyl-tRNA(His) (R03655, EC 6.1.1.21). Catalysed by histidyl-tRNA synthetase: HisRS (107266846).
L-Isoleucine => L-Isoleucyl-tRNA(Ile). ATP + L-Isoleucine + tRNA(Ile) <=> AMP + Diphosphate + L-Isoleucyl-tRNA(Ile) (R03656, EC 6.1.1.5). Catalysed by isoleucyl-tRNA synthetase: IleRS (107265356), IleRS-m (107269446).
L-Leucine => L-Leucyl-tRNA. ATP + L-Leucine + tRNA(Leu) <=> AMP + Diphosphate + L-Leucyl-tRNA (R03657, EC 6.1.1.4). Catalysed by leucyl-tRNA synthetase: LeuRS (107272767), LeuRS-m (107268019).
L-Lysine => L-Lysyl-tRNA. ATP + L-Lysine + tRNA(Lys) <=> AMP + Diphosphate + L-Lysyl-tRNA (R03658, EC 6.1.1.6). Catalysed by lysyl-tRNA synthetase, class II: LysRS (107274312).
L-Methionine => L-Methionyl-tRNA. ATP + L-Methionine + tRNA(Met) <=> AMP + Diphosphate + L-Methionyl-tRNA (R03659, EC 6.1.1.10). Catalysed by methionyl-tRNA synthetase: MetRS-m (107267535), MetRS (107263805).
L-Methionyl-tRNA + 10-Formyltetrahydrofolate <=> Tetrahydrofolate + N-Formylmethionyl-tRNA (R03940, EC 2.1.2.9). Catalysed by methionyl-tRNA formyltransferase: 107272781.
L-Phenylalanine => L-Phenylalanyl-tRNA(Phe). ATP + L-Phenylalanine + tRNA(Phe) <=> AMP + Diphosphate + L-Phenylalanyl-tRNA(Phe) (R03660, EC 6.1.1.20). Catalysed by phenylalanyl-tRNA synthetase alpha chain: PheRS-m (107274549), alpha-PheRS (107269634); phenylalanyl-tRNA synthetase beta chain: beta-PheRS (107265098).
L-Proline => L-Prolyl-tRNA(Pro). ATP + L-Proline + tRNA(Pro) <=> AMP + Diphosphate + L-Prolyl-tRNA(Pro) (R03661, EC 6.1.1.15). Catalysed by prolyl-tRNA synthetase: ProRS-m (107271448); bifunctional glutamyl/prolyl-tRNA synthetase: GluProRS (107263614).
L-Serine => L-Seryl-tRNA(Ser). ATP + L-Serine + tRNA(Ser) <=> AMP + Diphosphate + L-Seryl-tRNA(Ser) (R03662, EC 6.1.1.11). Catalysed by seryl-tRNA synthetase: SerRS (107264836), SerRS-m (107265469), Slimp (107267566).
L-Threonine => L-Threonyl-tRNA(Thr). ATP + L-Threonine + tRNA(Thr) <=> AMP + Diphosphate + L-Threonyl-tRNA(Thr) (R03663, EC 6.1.1.3). Catalysed by threonyl-tRNA synthetase: ThrRS (107271794).
L-Tryptophan => L-Tryptophanyl-tRNA(Trp). ATP + L-Tryptophan + tRNA(Trp) <=> AMP + Diphosphate + L-Tryptophanyl-tRNA(Trp) (R03664, EC 6.1.1.2). Catalysed by tryptophanyl-tRNA synthetase: TrpRS (107265833), TrpRS-m (107271892).
L-Valine => L-Valyl-tRNA(Val). ATP + L-Valine + tRNA(Val) <=> AMP + Diphosphate + L-Valyl-tRNA(Val) (R03665, EC 6.1.1.9). Catalysed by valyl-tRNA synthetase: ValRS (107270352), ValRS-m (107263350).
L-Aspartate => L-Aspartyl-tRNA(Asp). tRNA(Asp) + L-Aspartate + ATP <=> L-Aspartyl-tRNA(Asp) + Diphosphate + AMP (R05577, EC 6.1.1.12). Catalysed by aspartyl-tRNA synthetase: AspRS-m (107272319); aspartyl-tRNA synthetase: AspRS (107274364).
L-Glutamate => L-Glutamyl-tRNA(Glu). tRNA(Glu) + L-Glutamate + ATP <=> L-Glutamyl-tRNA(Glu) + Diphosphate + AMP (R05578, EC 6.1.1.17). Catalysed by glutamyl-tRNA synthetase: GluRS-m (107269545); bifunctional glutamyl/prolyl-tRNA synthetase: GluProRS.
L-Serine => L-Seryl-tRNA(Sec). ATP + L-Serine + tRNA(Sec) <=> AMP + Diphosphate + L-Seryl-tRNA(Sec) (R08218, EC 6.1.1.11). Catalysed by seryl-tRNA synthetase: SerRS, SerRS-m, Slimp.
O-Phosphoseryl-tRNA(Sec) => L-Selenocysteinyl-tRNA(Sec). O-Phosphoseryl-tRNA(Sec) + Selenophosphoric acid + H2O <=> L-Selenocysteinyl-tRNA(Sec) + 2 Orthophosphate (R08224, EC 2.9.1.2). Catalysed by O-phospho-L-seryl-tRNASec:L-selenocysteinyl-tRNA synthase: SecS (107265941).

Other genes on the map:
KEG99_t08 (64988298): tRNA-Asp [K14221]
KEG99_t09 (64988287): tRNA-Gly [K14225]
KEG99_t02 (64988295): tRNA-Ile [K14227]
KEG99_t15 (64988303): tRNA-Phe [K14231]
KEG99_t03 (64988288): tRNA-Trp [K14235]
